Organism: Pyruvatibacter mobilis. Proteins placed by automatic annotation (unreviewed entries).

Member: 3-deoxy-8-phosphooctulonate synthase (EC 2.5.1.55). Genes: kdsA (GTQ45_10395, A0A845QDL7)
  D-arabinose 5-phosphate + phosphoenolpyruvate + H2O = 3-deoxy-alpha-D-manno-2-octulosonate-8-phosphate + phosphate [RHEA:14053]

Pathway: lipopolysaccharide biosynthesis (bacterial outer membrane biogenesis) in Pyruvatibacter mobilis.
